Organism: Zonotrichia albicollis. Proteins placed by automatic annotation (unreviewed entries).

Sub-pathway: D-fructose 6-phosphate from N-acetylneuraminate
Step 4 of 5: N-acetylglucosamine-6-phosphate deacetylase (EC 3.5.1.25). Genes: AMDHD2 (A0A8D2LZR4)
  N-acetyl-D-glucosamine 6-phosphate + H2O = D-glucosamine 6-phosphate + acetate [RHEA:22936]

Pathway: N-acetylneuraminate degradation (amino-sugar metabolism) in Zonotrichia albicollis.
